# Steroid degradation - Aeromonas mytilicola subsp. aquatica
KEGG pathway amyq00984
Organism: Aeromonas mytilicola subsp. aquatica (Prokaryotes > Bacteria > other Gammaproteobacteria > Aeromonas)
Genes are placed on KEGG's reference pathway by orthology. The organism may not use every step.
Only part of this genome's gene assignments is listed here.
Class: Metabolism > Xenobiotics biodegradation and metabolism

## Reactions
- 3-[(3aS,4S,5R,7aS)-5-Hydroxy-7a-methyl-1-oxooctahydro-1H-inden-4-yl]-3-oxopropanoyl-CoA => Acetyl-CoA + (3aS,4S,5R,7aS)-5-Hydroxy-7a-methyl-1-oxooctahydro-1H-indene-4-carboxyl-CoA. 3-[(3aS,4S,5R,7aS)-5-Hydroxy-7a-methyl-1-oxooctahydro-1H-inden-4-yl]-3-oxopropanoyl-CoA + CoA <=> (3aS,4S,5R,7aS)-5-Hydroxy-7a-methyl-1-oxooctahydro-1H-indene-4-carboxyl-CoA + Acetyl-CoA (R13479, EC 2.3.1.16). Catalysed by acetyl-CoA acyltransferase: fadI (ACFWHB_11305), fadA (ACFWHB_20885).
- 9-Carboxy-6-methyl-3,7-dioxononanoyl-CoA => Acetyl-CoA + 7-Carboxy-4-methyl-5-oxoheptanoyl-CoA. 9-Carboxy-6-methyl-3,7-dioxononanoyl-CoA + CoA <=> 7-Carboxy-4-methyl-5-oxoheptanoyl-CoA + Acetyl-CoA (R13483, EC 2.3.1.16). Catalysed by acetyl-CoA acyltransferase: fadI, fadA.
- 3,24-Dioxocholest-4-en-26-oyl-CoA => Propanoyl-CoA + 3-Oxochol-4-en-24-oyl-CoA. 3,24-Dioxocholest-4-en-26-oyl-CoA + CoA <=> 3-Oxochol-4-en-24-oyl-CoA + Propanoyl-CoA (R13467, EC 2.3.1.16). Catalysed by acetyl-CoA acyltransferase: fadI, fadA.
- 3,22-Dioxochol-4-en-24-oyl-CoA => Acetyl-CoA + 3-Oxopregnene-20-carboxyl-CoA. 3,22-Dioxochol-4-en-24-oyl-CoA + CoA <=> 3-Oxopregnene-20-carboxyl-CoA + Acetyl-CoA (R13471, EC 2.3.1.16). Catalysed by acetyl-CoA acyltransferase: fadI, fadA.
